One subsystem of KBase model GCF_001750785.1, a genome-scale metabolic model of Streptomyces rubrolavendulae: 44 reactions and 20 genes.
The model file names no subsystems; reactions are grouped by the subsystem or pathway that their identifiers have in BiGG, VMH, KEGG or MetaCyc, so a group may be only a fragment of its pathway.

- H+ + Myristoyl-ACP + 1-tetradecanoyl-sn-glycerol 3-phosphate => ACP + 1,2-ditetradecanoyl-sn-glycerol 3-phosphate in the cytosol. 1-tetradecanoyl-sn-glycerol 3-phosphate O-acyltransferase (n-C14:0) (EC 2.3.1.51), encoded by A4G23_RS01955 and A4G23_RS02540 and A4G23_RS06430 and A4G23_RS27085 and A4G23_RS25875 and A4G23_RS03960 and A4G23_RS20350.
- CTP + 1,2-ditetradecanoyl-sn-glycerol 3-phosphate <=> PPi + H+ + CDP-1,2-ditetradecanoylglycerol in the cytosol. CDP-diacylglycerol synthetase (n-C14:0) (EC 2.7.7.41), encoded by A4G23_RS20605.
- L-Serine + CDP-1,2-ditetradecanoylglycerol => CMP + 2 H+ + phosphatidylserine ditetradecanoyl in the cytosol. Phosphatidylserine syntase (n-C14:0) (EC 2.7.8.8), encoded by A4G23_RS24260.
- 2 H+ + phosphatidylserine ditetradecanoyl <=> CO2 + phosphatidylethanolamine ditetradecanoyl in the cytosol. Phosphatidylserine decarboxylase (n-C14:0) (EC 4.1.1.65), encoded by A4G23_RS24265.
- Glycerol-3-phosphate + CDP-1,2-ditetradecanoylglycerol <=> CMP + Phosphatidylglycerophosphate ditetradecanoyl in the cytosol. Phosphatidylglycerol synthase (n-C14:0) (EC 2.7.8.5), encoded by A4G23_RS03770 and A4G23_RS03095 and A4G23_RS21090.
- H2O + Glycerophosphoglycerol => H+ + Glycerol-3-phosphate + Glycerol in the cytosol. Glycerophosphodiester phosphodiesterase (Glycerophosphoglycerol) (EC 3.1.4.46), encoded by A4G23_RS13855 and A4G23_RS20670 and A4G23_RS03955 and A4G23_RS03245.
- NADP + Glycerol-3-phosphate <=> NADPH + H+ + Glycerone-phosphate in the cytosol. sn-Glycerol-3-phosphate:NADP+ 2-oxidoreductase (EC 1.1.1.94), encoded by A4G23_RS20355.
- NAD + Glycerol-3-phosphate <=> NADH + H+ + Glycerone-phosphate in the cytosol. sn-Glycerol-3-phosphate:NAD+ 2-oxidoreductase (EC 1.1.1.8, 1.1.1.94), encoded by A4G23_RS20355.
- FAD + H+ + Glycerol-3-phosphate <=> Glycerone-phosphate + FADH2 in the cytosol. sn-Glycerol-3-phosphate:(acceptor) 2-oxidoreductase (EC 1.1.5.3, 1.1.99.5), encoded by A4G23_RS04385.
- Glycerol-3-phosphate + CDP-1,2-dihexadecanoylglycerol <=> CMP + Phosphatidylglycerophosphate dihexadecanoyl in the cytosol. Phosphatidylglycerol synthase (n-C16:0) (EC 2.7.8.5), encoded by A4G23_RS03770 and A4G23_RS21090 and A4G23_RS03095.
- Glycerol-3-phosphate + CDP-1,2-dioctadec-11-enoylglycerol <=> CMP + Phosphatidylglycerophosphate dioctadec-11-enoyl in the cytosol. Phosphatidylglycerol synthase (n-C18:1) (EC 2.7.8.5), encoded by A4G23_RS03770 and A4G23_RS21090 and A4G23_RS03095.
- Glycerol-3-phosphate + CDP-1,2-dioctadecanoylglycerol <=> CMP + Phosphatidylglycerophosphate dioctadecanoyl in the cytosol. Phosphatidylglycerol synthase (n-C18:0) (EC 2.7.8.5), encoded by A4G23_RS03770 and A4G23_RS03095 and A4G23_RS21090.
- H2O + Phosphatidylglycerophosphate dioctadecanoyl => Phosphate + H+ + Phosphatidylglycerol dioctadecanoyl in the cytosol. phosphatidylglycerol phosphate phosphatase (n-C18:0) (EC 3.1.3.27), no gene assigned.
- Glycerol-3-phosphate + CDP-1,2-ditetradec-7-enoylglycerol <=> CMP + Phosphatidylglycerophosphate ditetradec-7-enoyl in the cytosol. Phosphatidylglycerol synthase (n-C14:1) (EC 2.7.8.5), encoded by A4G23_RS03770 and A4G23_RS21090 and A4G23_RS03095.
- CTP + Glycerol-3-phosphate <=> PPi + CDPglycerol in the cytosol. CTP:sn-glycerol-3-phosphate cytidylyltransferase (EC 2.7.7.39), encoded by A4G23_RS10140.
- Glycerol-3-phosphate + CDP-1,2-didodecanoylglycerol <=> CMP + Phosphatidylglycerophosphate didodecanoyl in the cytosol. Phosphatidylglycerol synthase (n-C12:0) (EC 2.7.8.5), encoded by A4G23_RS03770 and A4G23_RS03095 and A4G23_RS21090.
- Glycerol-3-phosphate + CDP-1,2-dihexadec-9-enoylglycerol <=> CMP + Phosphatidylglycerophosphate dihexadec-9-enoyl in the cytosol. Phosphatidylglycerol synthase (n-C16:1) (EC 2.7.8.5), encoded by A4G23_RS03770 and A4G23_RS21090 and A4G23_RS03095.
- H+ + Glycerol-3-phosphate + Octadecanoyl-ACP => ACP + 1-octadecanoyl-sn-glycerol 3-phosphate in the cytosol. glycerol-3-phosphate acyltransferase (C18:0) (EC 2.3.1.15), no gene assigned.
- 2 H+ + Octadecanoyl-ACP + 1-octadecanoyl-sn-glycerol 3-phosphate => ACP + 1,2-dioctadecanoyl-sn-glycerol 3-phosphate in the cytosol. 1-octadecanoyl-sn-glycerol 3-phosphate O-acyltransferase (n-C18:0) (EC 2.3.1.51), encoded by A4G23_RS01955 and A4G23_RS02540 and A4G23_RS06430 and A4G23_RS27085 and A4G23_RS25875 and A4G23_RS03960 and A4G23_RS20350.
- CTP + 1,2-dioctadecanoyl-sn-glycerol 3-phosphate <=> PPi + H+ + CDP-1,2-dioctadecanoylglycerol in the cytosol. CDP-diacylglycerol synthetase (n-C18:0) (EC 2.7.7.41), encoded by A4G23_RS20605.
- L-Serine + CDP-1,2-dioctadecanoylglycerol => CMP + 2 H+ + phosphatidylserine dioctadecanoyl in the cytosol. Phosphatidylserine syntase (n-C18:0) (EC 2.7.8.8), encoded by A4G23_RS24260.
- 2 H+ + phosphatidylserine dioctadecanoyl <=> CO2 + phosphatidylethanolamine dioctadecanoyl in the cytosol. Phosphatidylserine decarboxylase (n-C18:0) (EC 4.1.1.65), encoded by A4G23_RS24265.
- H+ + Dodecanoyl-ACP + 1-dodecanoyl-sn-glycerol 3-phosphate => ACP + 1,2-didodecanoyl-sn-glycerol 3-phosphate in the cytosol. 1-tetradecanoyl-sn-glycerol 3-phosphate O-acyltransferase (n-C12:0) (EC 2.3.1.51), encoded by A4G23_RS01955 and A4G23_RS02540 and A4G23_RS06430 and A4G23_RS27085 and A4G23_RS25875 and A4G23_RS03960 and A4G23_RS20350.
- CTP + 1,2-didodecanoyl-sn-glycerol 3-phosphate <=> PPi + H+ + CDP-1,2-didodecanoylglycerol in the cytosol. CDP-diacylglycerol synthetase (n-C12:0) (EC 2.7.7.41), encoded by A4G23_RS20605.
- L-Serine + CDP-1,2-didodecanoylglycerol => CMP + 2 H+ + phosphatidylserine didodecanoyl in the cytosol. Phosphatidylserine syntase (n-C12:0) (EC 2.7.8.8), encoded by A4G23_RS24260.
- 2 H+ + phosphatidylserine didodecanoyl <=> CO2 + phosphatidylethanolamine didodecanoyl in the cytosol. Phosphatidylserine decarboxylase (n-C12:0) (EC 4.1.1.65), encoded by A4G23_RS24265.
- H2O + Glycerophosphocholine => H+ + Glycerol-3-phosphate + Choline in the cytosol. sn-Glycero-3-phosphocholine glycerophosphohydrolase (EC 3.1.4.2, 3.1.4.46), encoded by A4G23_RS13855 and A4G23_RS20670 and A4G23_RS03955 and A4G23_RS03245.
- H+ + Palmitoyl-ACP + 1-hexadecanoyl-sn-glycerol 3-phosphate => ACP + 1,2-dihexadecanoyl-sn-glycerol 3-phosphate in the cytosol. 1-hexadecanoyl-sn-glycerol 3-phosphate O-acyltransferase (n-C16:0) (EC 2.3.1.51), encoded by A4G23_RS01955 and A4G23_RS02540 and A4G23_RS06430 and A4G23_RS27085 and A4G23_RS25875 and A4G23_RS03960 and A4G23_RS20350.
- CTP + 1,2-dihexadecanoyl-sn-glycerol 3-phosphate <=> PPi + H+ + CDP-1,2-dihexadecanoylglycerol in the cytosol. CDP-diacylglycerol synthetase (n-C16:0) (EC 2.7.7.41), encoded by A4G23_RS20605.
- L-Serine + CDP-1,2-dihexadecanoylglycerol => CMP + 2 H+ + phosphatidylserine dihexadecanoyl in the cytosol. Phosphatidylserine syntase (n-C16:0) (EC 2.7.8.8), encoded by A4G23_RS24260.
- 2 H+ + phosphatidylserine dihexadecanoyl <=> CO2 + phosphatidylethanolamine dihexadecanoyl in the cytosol. Phosphatidylserine decarboxylase (n-C16:0) (EC 4.1.1.65), encoded by A4G23_RS24265.
- H+ + Tetradecenoyl-ACP + 1-tetradec-7-enoyl-sn-glycerol 3-phosphate => ACP + 1,2-ditetradec-7-enoyl-sn-glycerol 3-phosphate in the cytosol. 1-tetradec-7-enoyl-sn-glycerol 3-phosphate O-acyltransferase (n-C14:1) (EC 2.3.1.51), encoded by A4G23_RS01955 and A4G23_RS02540 and A4G23_RS06430 and A4G23_RS25875 and A4G23_RS27085 and A4G23_RS03960 and A4G23_RS20350.
- CTP + 1,2-ditetradec-7-enoyl-sn-glycerol 3-phosphate <=> PPi + H+ + CDP-1,2-ditetradec-7-enoylglycerol in the cytosol. CDP-diacylglycerol synthetase (n-C14:1) (EC 2.7.7.41), encoded by A4G23_RS20605.
- L-Serine + CDP-1,2-ditetradec-7-enoylglycerol => CMP + 2 H+ + phosphatidylserine ditetradec-7-enoyl in the cytosol. Phosphatidylserine syntase (n-C14:1) (EC 2.7.8.8), encoded by A4G23_RS24260.
- 2 H+ + phosphatidylserine ditetradec-7-enoyl <=> CO2 + phosphatidylethanolamine ditetradec-7-enoyl in the cytosol. Phosphatidylserine decarboxylase (n-C14:1) (EC 4.1.1.65), encoded by A4G23_RS24265.
- H+ + Octadecenoyl-ACP + 1-octadec-11-enoyl-sn-glycerol 3-phosphate => ACP + 1,2-dioctadec-11-enoyl-sn-glycerol 3-phosphate in the cytosol. 1-octadec-7-enoyl-sn-glycerol 3-phosphate O-acyltransferase (n-C18:1) (EC 2.3.1.51), encoded by A4G23_RS01955 and A4G23_RS02540 and A4G23_RS06430 and A4G23_RS25875 and A4G23_RS27085 and A4G23_RS03960 and A4G23_RS20350.
- CTP + 1,2-dioctadec-11-enoyl-sn-glycerol 3-phosphate <=> PPi + H+ + CDP-1,2-dioctadec-11-enoylglycerol in the cytosol. CDP-diacylglycerol synthetase (n-C18:1) (EC 2.7.7.41), encoded by A4G23_RS20605.
- L-Serine + CDP-1,2-dioctadec-11-enoylglycerol => CMP + 2 H+ + phosphatidylserine dioctadec-11-enoyl in the cytosol. Phosphatidylserine syntase (n-C18:1) (EC 2.7.8.8), encoded by A4G23_RS24260.
- 2 H+ + phosphatidylserine dioctadec-11-enoyl <=> CO2 + phosphatidylethanolamine dioctadec-11-enoyl in the cytosol. Phosphatidylserine decarboxylase (n-C18:1) (EC 4.1.1.65), encoded by A4G23_RS24265.
- H2O + Glycerophosphoethanolamine => H+ + Glycerol-3-phosphate + Aminoethanol in the cytosol. sn-Glycero-3-phosphoethanolamine glycerophosphohydrolase (EC 3.1.4.2, 3.1.4.46), encoded by A4G23_RS13855 and A4G23_RS20670 and A4G23_RS03955 and A4G23_RS03245.
- H+ + Hexadecenoyl-ACP + 1-hexadec-9-enoyl-sn-glycerol 3-phosphate => ACP + 1,2-dihexadec-9-enoyl-sn-glycerol 3-phosphate in the cytosol. 1-hexadec-7-enoyl-sn-glycerol 3-phosphate O-acyltransferase (n-C16:1) (EC 2.3.1.51), encoded by A4G23_RS01955 and A4G23_RS02540 and A4G23_RS06430 and A4G23_RS27085 and A4G23_RS25875 and A4G23_RS03960 and A4G23_RS20350.
- CTP + 1,2-dihexadec-9-enoyl-sn-glycerol 3-phosphate <=> PPi + H+ + CDP-1,2-dihexadec-9-enoylglycerol in the cytosol. CDP-diacylglycerol synthetase (n-C16:1) (EC 2.7.7.41), encoded by A4G23_RS20605.
- L-Serine + CDP-1,2-dihexadec-9-enoylglycerol => CMP + 2 H+ + phosphatidylserine dihexadec-9-enoyl in the cytosol. Phosphatidylserine syntase (n-C16:1) (EC 2.7.8.8), encoded by A4G23_RS24260.
- 2 H+ + phosphatidylserine dihexadec-9-enoyl <=> CO2 + phosphatidylethanolamine dihexadec-9enoyl in the cytosol. Phosphatidylserine decarboxylase (n-C16:1) (EC 4.1.1.65), encoded by A4G23_RS24265.

Genes: A4G23_RS01955, A4G23_RS02540, A4G23_RS06430, A4G23_RS27085, A4G23_RS25875, A4G23_RS03960, A4G23_RS20350, A4G23_RS20605, A4G23_RS24260, A4G23_RS13855, A4G23_RS20670, A4G23_RS03955, A4G23_RS03245, A4G23_RS24265, A4G23_RS20355, A4G23_RS03770, A4G23_RS21090, A4G23_RS03095, A4G23_RS04385, A4G23_RS10140

Subsystem: Glycerophospholipid metabolism